Tricarboxylic acid cycle in Sphingopyxis lindanitolerans

Class: Carbohydrate metabolism. Proteins placed by automatic annotation (unreviewed entries).

Sub-pathway: isocitrate from oxaloacetate
Step 1 of 2: citrate synthase (unknown stereospecificity) (EC 2.3.3.16); citrate (Si)-synthase (EC 2.3.3.1). Genes: gltA (CVO77_03235, A0A2S8B5K5)
  oxaloacetate + acetyl-CoA + H2O = citrate + CoA + H(+) [RHEA:16845]
Step 2 of 2: aconitate hydratase (EC 4.2.1.3); 2-methylisocitrate dehydratase (EC 4.2.1.99). Genes: acnA (CVO77_07575, A0A2S8B7Q2)
  citrate = D-threo-isocitrate [RHEA:10336]
  (2S,3R)-3-hydroxybutane-1,2,3-tricarboxylate = 2-methyl-cis-aconitate + H2O [RHEA:17941]

Sub-pathway: succinate from succinyl-CoA (ligase route)
Step 1 of 1: succinate--CoA ligase (ADP-forming) (EC 6.2.1.5); succinate--CoA ligase (GDP-forming) (EC 6.2.1.4). Genes: sucD (CVO77_06990, A0A2S8B754)
  succinate + ATP + CoA = succinyl-CoA + ADP + phosphate [RHEA:17661]
  GTP + succinate + CoA = succinyl-CoA + GDP + phosphate [RHEA:22120]
Step 1 of 1: succinate--CoA ligase (ADP-forming) (EC 6.2.1.5); succinate--CoA ligase (GDP-forming) (EC 6.2.1.4); malate--CoA ligase (EC 6.2.1.9). Genes: sucC (CVO77_05795, A0A2S8B6K3)
  succinate + ATP + CoA = succinyl-CoA + ADP + phosphate [RHEA:17661]
  GTP + succinate + CoA = succinyl-CoA + GDP + phosphate [RHEA:22120]
  (S)-malate + ATP + CoA = (S)-malyl-CoA + ADP + phosphate [RHEA:26193]

Sub-pathway: fumarate from succinate (eukaryal route)
Step 1 of 1: succinate dehydrogenase (EC 1.3.5.1). Genes: CVO77_05870 (A0A2S8B6K9), CVO77_07010 (A0A2S8B7D9)
  a quinone + succinate = fumarate + a quinol [RHEA:40523]

Sub-pathway: (S)-malate from fumarate
Step 1 of 1: fumarate hydratase (EC 4.2.1.2). Genes: fumC (CVO77_08665, A0A2S8B7Y2)
  (S)-malate = fumarate + H2O [RHEA:12460]

Not placed at a step:
Other members. Genes: CVO77_17135 (A0A2S8B2Y6), CVO77_17130 (A0A2S8B323), sdhD (CVO77_05875, A0A2S8B6U4)
